Protein ubiquitination in Uncinocarpus reesii 1704

Class: Protein modification. Proteins placed by automatic annotation (unreviewed entries).

Other members. Genes: UREG_00365 (C4JDQ3), UREG_00598 (C4JDX5), UREG_00460 (C4JE36), UREG_01053 (C4JFX3), UREG_01540 (C4JIK3), UREG_01907 (C4JJV0), UREG_04145 (C4JMT7), UREG_04186 (C4JMX8), UREG_03078 (C4JP19), UREG_05115 (C4JRM6), UREG_05780 (C4JTJ1), UREG_04859 (C4JUQ6), UREG_04957 (C4JV04), UREG_07204 (C4JYF3)
